AMP biosynthesis via salvage pathway in Tribonema minus

Class: Purine metabolism. Proteins placed by automatic annotation (unreviewed entries).

Sub-pathway: AMP from adenosine
Step 1 of 1: adenosine kinase (EC 2.7.1.20). Genes: JKP88DRAFT_192722 (A0A836CLD8)
  adenosine + ATP = AMP + ADP + H(+) [RHEA:20824]
